D-xylose degradation in Melanomma pulvis-pyrius CBS 109.77

Class: Carbohydrate metabolism. Proteins placed by automatic annotation (unreviewed entries).

Other members. Genes: K505DRAFT_335907 (A0A6A6XIY4)
